One subsystem of Worm-GEM, a genome-scale metabolic model of Caenorhabditis elegans, version 2.1.0: 84 reactions and 89 genes.

1. retinol: NADP+ oxidoreductase, EC 1.1.1.300
   NADP+ + retinol -> H+ + NADPH + retinal  (endoplasmic reticulum)
   Genes: dhs-22 or dhs-16 or dhs-20

2. retinal:NAD+ oxidoreductase, EC 1.2.1.36
   H2O + NAD+ + retinal -> 2 H+ + NADH + retinoate  (endoplasmic reticulum)
   Genes: alh-1

3. unspecific monooxygenase (retinoate), EC 1.14.14.1
   H+ + NADPH + O2 + retinoate -> 18-hydroxy-all-trans-retinoate + H2O + NADP+  (endoplasmic reticulum)
   Genes: cyp-13A1 or cyp-13A10 or cyp-13A11 or cyp-13A2 or cyp-13A3 or cyp-13A4 or cyp-13A5 or cyp-13A6 or cyp-13A7 or cyp-13A8 or cyp-33A1 or cyp-33C2 or cyp-33C4 or cyp-33B1 or cyp-33D1 or cyp-33D3 or cyp-33C1 or cyp-33C11 or cyp-33C3 or cyp-33C5 or cyp-33C6 or cyp-33C7 or cyp-33C8 or cyp-33C9
   Evidence: PMID 12091498, 10823918

4. 9-cis-retinoate to retinoate conversion
   9-cis-retinoate <-> retinoate  (endoplasmic reticulum)
   Evidence: PMID 9647871

5. 13-cis-retinoate to retinoate conversion
   13-cis-retinoate <-> retinoate  (endoplasmic reticulum)
   Evidence: PMID 9647871

6. retinal dehydrogenase (13-cis-retinal), EC 1.2.1.36
   13-cis-retinal + H2O + NAD+ <-> 2 H+ + NADH + retinoate  (endoplasmic reticulum)
   Genes: alh-1
   Evidence: PMID 10559215

7. cytochrome P450 (retinoate), EC 1.14.-.-
   H+ + NADPH + O2 + retinoate -> 4-hydroxy-all-trans-retinoate + H2O + NADP+  (endoplasmic reticulum)
   Evidence: PMID 14532297
   Note: reaction added by gap filling

8. cytochrome P450 (4-hydroxy-all-trans-retinoate), EC 1.14.-.-
   4-hydroxy-all-trans-retinoate + H+ + NADPH + O2 -> 4-oxo-all-trans-retinoate + 2 H2O + NADP+  (endoplasmic reticulum)
   Evidence: PMID 14532297
   Note: reaction added by gap filling

9. glucuronosyltransferase (4-hydroxy-all-trans-retinoate), EC 2.4.1.17
   4-hydroxy-all-trans-retinoate + UDP-glucuronate -> H+ + rac-4-hydroxy-4-O-(beta-D-glucuronide)-all-trans-retinoate + UDP  (endoplasmic reticulum)
   Genes: ugt-61 or ugt-12 or ugt-15 or ugt-18 or ugt-19 or ugt-2 or ugt-20 or ugt-21 or ugt-27 or ugt-28 or ugt-30 or ugt-33 or ugt-37 or ugt-40 or ugt-41 or ugt-42 or ugt-67 or ugt-9

10. glucuronosyltransferase (retinoate), EC 2.4.1.17
   retinoate + UDP-glucuronate -> retinoyl-glucuronide + UDP  (endoplasmic reticulum)
   Genes: ugt-61

11. cytochrome P450 (retinal), EC 1.14.14.1
   H+ + NADPH + O2 + retinal -> 4-OH-retinal + H2O + NADP+  (endoplasmic reticulum)
   Evidence: PMID 9647871
   Note: reaction added by gap filling

12. 13-cis-retinal to retinal conversion
   13-cis-retinal <-> retinal  (endoplasmic reticulum)
   Evidence: PMID 9647871

13. retinol:NAD+ oxidoreductase, EC 1.1.1.1, 1.1.1.105
   NAD+ + retinol -> H+ + NADH + retinal  (endoplasmic reticulum)
   Genes: dhs-16 or dhs-20 or dhs-19 or dhs-3 or adh-5

14. cytochrome P450 (retinol), EC 1.14.-.-
   H+ + NADPH + O2 + retinol -> 4-hydroxyvitamin A1 + H2O + NADP+  (endoplasmic reticulum)
   Evidence: PMID 9581846
   Note: reaction added by gap filling

15. 9-cis-retinol:NAD+ oxidoreductase, EC 1.1.1.105
   9-cis-retinal + H+ + NADH <-> 9-cis-retinol + NAD+  (cytosol)
   Genes: dhs-16 or dhs-20 or dhs-2 or dhs-13 or adh-5

16. retinal dehydrogenase (9-cis-retinal), EC 1.2.1.36
   9-cis-retinal + H2O + NAD+ <-> 9-cis-retinoate + 2 H+ + NADH  (endoplasmic reticulum)
   Genes: alh-1
   Evidence: PMID 11007799, 11279029, 10559215

17. cytochrome P450 (9-cis-retinoate), EC 1.14.-.-
   9-cis-retinoate + H+ + NADPH + O2 -> H2O + NADP+ + 4-hydroxy-9-cis-retinoate  (endoplasmic reticulum)
   Genes: cyp-33C4 or cyp-33D1 or cyp-33D3 or cyp-33A1 or cyp-33B1 or cyp-33C1 or cyp-33C11 or cyp-33C2 or cyp-33C3 or cyp-33C5 or cyp-33C6 or cyp-33C7 or cyp-33C8 or cyp-33C9 or cyp-13A1 or cyp-13A10 or cyp-13A11 or cyp-13A2 or cyp-13A3 or cyp-13A4 or cyp-13A5 or cyp-13A6 or cyp-13A7 or cyp-13A8
   Evidence: PMID 11911845, 29476041, 14532297

18. cytochrome P450 (4-hydroxy-9-cis-retinoate), EC 1.14.-.-
   H+ + NADPH + O2 + 4-hydroxy-9-cis-retinoate -> 4-oxo-9-cis-retinoate + 2 H2O + NADP+  (endoplasmic reticulum)
   Genes: cyp-33C4 or cyp-33D1 or cyp-33D3 or cyp-33A1 or cyp-33B1 or cyp-33C1 or cyp-33C11 or cyp-33C2 or cyp-33C3 or cyp-33C5 or cyp-33C6 or cyp-33C7 or cyp-33C8 or cyp-33C9 or cyp-13A1 or cyp-13A10 or cyp-13A11 or cyp-13A2 or cyp-13A3 or cyp-13A4 or cyp-13A5 or cyp-13A6 or cyp-13A7 or cyp-13A8
   Evidence: PMID 11911845, 14532297
   Note: CYP26C1 is the enzyme curated for this step (RHEA:75855, PMID:14532297); the other isoforms rest on correlation with CYP activities in human liver microsomes (PMID:11911845).

19. glucuronosyltransferase (4-oxo-9-cis-retinoate), EC 2.4.1.17
   4-oxo-9-cis-retinoate + UDP-glucuronate -> 4-oxo-9-cis-retinoyl-beta-glucuronide + UDP  (endoplasmic reticulum)
   Genes: ugt-61 or ugt-12 or ugt-15 or ugt-18 or ugt-19 or ugt-2 or ugt-20 or ugt-21 or ugt-27 or ugt-28 or ugt-30 or ugt-33 or ugt-37 or ugt-40 or ugt-41 or ugt-42 or ugt-67 or ugt-9
   Evidence: PMID 8295481

20. glucuronosyltransferase (9-cis-retinoate), EC 2.4.1.17
   9-cis-retinoate + UDP-glucuronate -> 9-cis-retinoyl-beta-D-glucuronide + UDP  (endoplasmic reticulum)
   Genes: ugt-61 or ugt-12 or ugt-15 or ugt-18 or ugt-19 or ugt-2 or ugt-20 or ugt-21 or ugt-27 or ugt-28 or ugt-30 or ugt-33 or ugt-37 or ugt-40 or ugt-41 or ugt-42 or ugt-67 or ugt-9
   Evidence: PMID 8295481

21. cytochrome P450 (9-cis-retinal), EC 1.14.14.1
   9-cis-retinal + H+ + NADPH + O2 -> 4-OH-9-cis-retinal + H2O + NADP+  (endoplasmic reticulum)
   Evidence: PMID 9647871
   Note: reaction added by gap filling

22. cytochrome P450 (4-OH-9-cis-retinal), EC 1.14.14.1
   4-OH-9-cis-retinal + H+ + NADPH + O2 -> 4-oxo-9-cis-retinal + 2 H2O + NADP+  (endoplasmic reticulum)
   Note: reaction added by gap filling

23. cytochrome P450 (4-OH-9-cis-retinal), EC 1.14.14.1
   4-OH-9-cis-retinal + H+ + NADPH + O2 -> 4-oxo-9-cis-retinal + 2 H2O + NADP+  (cytosol)
   Note: reaction added by gap filling

24. 9,13-cis-retinoate to 9-cis-retinoate conversion, EC 5.-.-.-
   9,13-cis-retinoate <-> 9-cis-retinoate  (cytosol)
   Evidence: PMID 9380738

25. 9-cis-retinoate to retinoate conversion
   9-cis-retinoate <-> retinoate  (cytosol)
   Evidence: PMID 9647871

26. unspecific monooxygenase (retinoate), EC 1.14.14.1
   H+ + NADPH + O2 + retinoate -> 18-hydroxy-all-trans-retinoate + H2O + NADP+  (cytosol)
   Genes: cyp-13A1 or cyp-13A10 or cyp-13A11 or cyp-13A2 or cyp-13A3 or cyp-13A4 or cyp-13A5 or cyp-13A6 or cyp-13A7 or cyp-13A8 or cyp-33A1 or cyp-33C2 or cyp-33C4 or cyp-33B1 or cyp-33D1 or cyp-33D3 or cyp-33C1 or cyp-33C11 or cyp-33C3 or cyp-33C5 or cyp-33C6 or cyp-33C7 or cyp-33C8 or cyp-33C9
   Evidence: PMID 12091498, 10823918

27. 13-cis-retinoate to retinoate conversion
   13-cis-retinoate <-> retinoate  (cytosol)
   Evidence: PMID 9647871

28. cytochrome P450 (retinoate), EC 1.14.-.-
   H+ + NADPH + O2 + retinoate -> 4-hydroxy-all-trans-retinoate + H2O + NADP+  (cytosol)
   Genes: cyp-33C4 or cyp-33D1 or cyp-33D3 or cyp-33A1 or cyp-33B1 or cyp-33C1 or cyp-33C11 or cyp-33C2 or cyp-33C3 or cyp-33C5 or cyp-33C6 or cyp-33C7 or cyp-33C8 or cyp-33C9
   Evidence: PMID 22020119, 11093772, 10484078, 14532297

29. glucuronosyltransferase (4-hydroxy-all-trans-retinoate), EC 2.4.1.17
   4-hydroxy-all-trans-retinoate + UDP-glucuronate -> H+ + rac-4-hydroxy-4-O-(beta-D-glucuronide)-all-trans-retinoate + UDP  (cytosol)
   Genes: ugt-61 or ugt-12 or ugt-15 or ugt-18 or ugt-19 or ugt-2 or ugt-20 or ugt-21 or ugt-27 or ugt-28 or ugt-30 or ugt-33 or ugt-37 or ugt-40 or ugt-41 or ugt-42 or ugt-67 or ugt-9

30. retinoate reduction
   2 H+ + NADPH + retinoate <-> H2O + NADP+ + retinal  (cytosol)

31. retinal:NAD+ oxidoreductase, EC 1.2.1.36
   H2O + NAD+ + retinal -> 2 H+ + NADH + retinoate  (cytosol)
   Genes: alh-1

32. retinoate activation
   ATP + CoA + retinoate -> AMP + PPi + retinoyl-CoA  (cytosol)

33. all-trans-Retinal 11-cis-trans-isomerase
   retinal -> 11-cis-retinal  (cytosol)
   Note: reaction added by gap filling

34. 11-cis-retinol:NAD+ oxidoreductase, EC 1.1.1.105
   11-cis-retinal + H+ + NADH <-> 11-cis-retinol + NAD+  (cytosol)
   Genes: dhs-16 or dhs-20 or dhs-2 or dhs-13

35. phosphatidylcholine:retinol O-acyltransferase, EC 2.3.1.135, 2.3.1.75
   11-cis-retinol + PC-LD pool -> 1-lysolecithin pool + retinyl-ester  (cytosol)
   Genes: dgtr-1 or dgat-2 or mboa-2

36. carboxylesterase (retinyl-ester), EC 3.1.1.1, 3.1.1.3
   H2O + retinyl-ester -> H+ + retinol + fatty acid pool  (cytosol)
   Genes: D1054.1 or hosl-1 or atgl-1 or nceh-1 or dagl-2 or cest-35.1 or cest-35.2 or lipl-1 or lipl-3 or lipl-5 or cest-1.1 or cest-1.2 or cest-2.1 or cest-2.2 or cest-2.3 or cest-25 or cest-26 or cest-27 or cest-30 or cest-32 or ges-1

37. retinol: NADP+ oxidoreductase, EC 1.1.1.300
   NADP+ + retinol -> H+ + NADPH + retinal  (cytosol)
   Genes: dhs-22 or dhs-16 or dhs-20

38. 13-cis-retinal to retinal conversion
   13-cis-retinal <-> retinal  (cytosol)
   Evidence: PMID 9647871

39. APE hydrolysis
   APE + H+ + H2O <-> PE-LD pool + retinal  (cytosol)

40. A2PE-H2 hydrolysis
   A2PE-H2 + H2O <-> APE + H+ + retinal  (cytosol)

41. 9-cis-retinal to retinal conversion
   9-cis-retinal <-> retinal  (cytosol)

42. retinol:NAD+ oxidoreductase, EC 1.1.1.1, 1.1.1.105
   NAD+ + retinol -> H+ + NADH + retinal  (cytosol)
   Genes: dhs-16 or dhs-20 or dhs-19 or dhs-3 or adh-5

43. cytochrome P450 (retinol), EC 1.14.-.-
   NADPH + O2 + retinol -> 4-oxoretinol + H+ + H2O + NADP+  (cytosol)
   Note: reaction added by gap filling

44. phosphatidylcholine:retinol O-acyltransferase, EC 2.3.1.135, 2.3.1.75
   PC-LD pool + retinol -> 1-lysolecithin pool + retinyl-ester  (cytosol)
   Genes: dgtr-1 or dgat-2 or mboa-2

45. all-trans-retinyl ester acylhydrolase, 11-cis-retinol forming, EC 3.1.1.64
   H2O + retinyl-ester -> 11-cis-retinol + H+ + fatty acid pool  (cytosol)
   Genes: bcmo-2

46. Palmitoyl-CoA:retinol O-acyltransferase, EC 2.3.1.75, 2.3.1.76, 2.3.1.135
   11-cis-retinol + palmitoyl-CoA <-> 11-cis-retinyl-palmitate + CoA  (cytosol)
   Genes: dgtr-1 or dgat-2 or mboa-2

47. 11-cis-retinol: NADP+ oxidoreductase, EC 1.1.1.105
   11-cis-retinal + H+ + NADPH <-> 11-cis-retinol + NADP+  (cytosol)
   Genes: dhs-16 or dhs-20 or dhs-2 or dhs-13

48. all-trans-Retinol 11-cis-trans-isomerase
   11-cis-retinol <-> retinol  (cytosol)

49. cytochrome P450 (retinol), EC 1.14.-.-
   H+ + NADPH + O2 + retinol -> 4-hydroxyvitamin A1 + H2O + NADP+  (cytosol)
   Evidence: PMID 9581846
   Note: reaction added by gap filling

50. cytochrome P450 (9-cis-retinoate), EC 1.14.-.-
   9-cis-retinoate + H+ + NADPH + O2 -> H2O + NADP+ + 4-hydroxy-9-cis-retinoate  (cytosol)
   Genes: cyp-33C4 or cyp-33D1 or cyp-33D3 or cyp-33A1 or cyp-33B1 or cyp-33C1 or cyp-33C11 or cyp-33C2 or cyp-33C3 or cyp-33C5 or cyp-33C6 or cyp-33C7 or cyp-33C8 or cyp-33C9 or cyp-13A1 or cyp-13A10 or cyp-13A11 or cyp-13A2 or cyp-13A3 or cyp-13A4 or cyp-13A5 or cyp-13A6 or cyp-13A7 or cyp-13A8
   Evidence: PMID 11911845, 29476041, 14532297

51. cytochrome P450 (4-hydroxy-9-cis-retinoate), EC 1.14.-.-
   H+ + NADPH + O2 + 4-hydroxy-9-cis-retinoate -> 4-oxo-9-cis-retinoate + 2 H2O + NADP+  (cytosol)
   Genes: cyp-33C4 or cyp-33D1 or cyp-33D3 or cyp-33A1 or cyp-33B1 or cyp-33C1 or cyp-33C11 or cyp-33C2 or cyp-33C3 or cyp-33C5 or cyp-33C6 or cyp-33C7 or cyp-33C8 or cyp-33C9 or cyp-13A1 or cyp-13A10 or cyp-13A11 or cyp-13A2 or cyp-13A3 or cyp-13A4 or cyp-13A5 or cyp-13A6 or cyp-13A7 or cyp-13A8
   Evidence: PMID 11911845, 14532297
   Note: CYP26C1 is the enzyme curated for this step (RHEA:75855, PMID:14532297); the other isoforms rest on correlation with CYP activities in human liver microsomes (PMID:11911845).

52. glucuronosyltransferase (4-oxo-9-cis-retinoate), EC 2.4.1.17
   4-oxo-9-cis-retinoate + UDP-glucuronate <-> 4-oxo-9-cis-retinoyl-beta-glucuronide + UDP  (cytosol)
   Genes: ugt-61 or ugt-12 or ugt-15 or ugt-18 or ugt-19 or ugt-2 or ugt-20 or ugt-21 or ugt-27 or ugt-28 or ugt-30 or ugt-33 or ugt-37 or ugt-40 or ugt-41 or ugt-42 or ugt-67 or ugt-9
   Evidence: PMID 8295481

53. 4-oxo-9-cis-retinoate reduction, EC 1.1.1.-
   4-oxo-9-cis-retinoate + H+ + NADPH <-> 9-cis-4-oxo-13,14-dihydro-retinoate + NADP+  (cytosol)
   Genes: htip-2 or dhs-22 or ctbp-1 or dhs-16 or dhs-20 or dhs-19 or dhs-3 or hsd-2 or hsd-3 or hsd-1 or DC2.5 or E04F6.15 or K10H10.6 or dhs-7 or dhs-8 or Y39G8B.1 or adh-5 or dhs-25
   Evidence: PMID 12117568

54. glucuronosyltransferase (9-cis-retinoate), EC 2.4.1.17
   9-cis-retinoate + UDP-glucuronate -> 9-cis-retinoyl-beta-D-glucuronide + UDP  (cytosol)
   Genes: ugt-61 or ugt-12 or ugt-15 or ugt-18 or ugt-19 or ugt-2 or ugt-20 or ugt-21 or ugt-27 or ugt-28 or ugt-30 or ugt-33 or ugt-37 or ugt-40 or ugt-41 or ugt-42 or ugt-67 or ugt-9
   Evidence: PMID 8295481

55. retinal dehydrogenase (13-cis-retinal), EC 1.2.1.36
   13-cis-retinal + H2O + NAD+ <-> 13-cis-retinoate + 2 H+ + NADH  (cytosol)
   Genes: alh-1
   Evidence: PMID 10559215, 11007799

56. glucuronosyltransferase (13-cis-retinoate), EC 2.4.1.17
   13-cis-retinoate + UDP-glucuronate -> 13-cis-retinoyl-glucuronide + UDP  (cytosol)
   Genes: ugt-61 or ugt-12 or ugt-15 or ugt-18 or ugt-19 or ugt-2 or ugt-20 or ugt-21 or ugt-27 or ugt-28 or ugt-30 or ugt-33 or ugt-37 or ugt-40 or ugt-41 or ugt-42 or ugt-67 or ugt-9
   Evidence: PMID 10702251

57. cytochrome P450 (13-cis-retinoate), EC 1.14.-.-
   13-cis-retinoate + H+ + NADPH + O2 -> H2O + NADP+ + 4-hydroxy-13-cis-retinoate  (cytosol)
   Genes: cyp-13A1 or cyp-13A10 or cyp-13A11 or cyp-13A2 or cyp-13A3 or cyp-13A4 or cyp-13A5 or cyp-13A6 or cyp-13A7 or cyp-13A8 or cyp-33A1 or cyp-33B1 or cyp-33C1 or cyp-33C11 or cyp-33C2 or cyp-33C3 or cyp-33C4 or cyp-33C5 or cyp-33C6 or cyp-33C7 or cyp-33C8 or cyp-33C9 or cyp-33D1 or cyp-33D3
   Evidence: PMID 11911845, 20421446, 25039756, 29476041
   Note: CYP1B1 and CYP4A11 had the lowest activities in a single-CYP screen (PMID:11911845) without later confirmation and are not included.

58. cytochrome P450 (4-hydroxy-13-cis-retinoate), EC 1.14.-.-
   H+ + NADPH + O2 + 4-hydroxy-13-cis-retinoate -> 4-oxo-13-cis-retinoate + 2 H2O + NADP+  (cytosol)
   Genes: cyp-13A1 or cyp-13A10 or cyp-13A11 or cyp-13A2 or cyp-13A3 or cyp-13A4 or cyp-13A5 or cyp-13A6 or cyp-13A7 or cyp-13A8 or cyp-33A1 or cyp-33B1 or cyp-33C1 or cyp-33C11 or cyp-33C2 or cyp-33C3 or cyp-33C4 or cyp-33C5 or cyp-33C6 or cyp-33C7 or cyp-33C8 or cyp-33C9 or cyp-33D1 or cyp-33D3
   Evidence: PMID 11911845, 25039756
   Note: Single-isoform evidence: recombinant CYP3A4, CYP2C8, CYP2C19, CYP3A5, CYP2C9 and CYP2B6 form 4-oxo-13-cis-retinoate from 13-cis-retinoate through the 4-hydroxy intermediate (PMID:25039756). CYP3A7 has data for the 4-hydroxylation only (PMID:11911845).

59. 4-oxo-13-cis-retinoate to 4-oxo-all-trans-retinoate conversion
   4-oxo-13-cis-retinoate <-> 4-oxo-all-trans-retinoate  (cytosol)
   Evidence: PMID 1599515, 6120808
   Note: The isomerisation is documented in rat in vivo (PMID:1599515); whether it occurs in human, or is an artefact of analysis, is not resolved (PMID:6120808).

60. cytochrome P450 (13-cis-retinoate), EC 1.14.-.-
   13-cis-retinoate + H+ + NADPH + O2 -> 5,8-epoxy-13-cis-retinoate + H2O + NADP+  (cytosol)
   Evidence: PMID 11221542
   Note: reaction added by gap filling

61. 13-cis-retinal oxidation
   13-cis-retinal + H2O + NADP+ <-> 13-cis-retinoate + 2 H+ + NADPH  (cytosol)

62. retinal dehydrogenase (13-cis-retinal), EC 1.2.1.36
   13-cis-retinal + H2O + NAD+ <-> 13-cis-retinoate + 2 H+ + NADH  (endoplasmic reticulum)
   Genes: alh-1
   Evidence: PMID 10559215, 11007799

63. glucuronosyltransferase (13-cis-retinoate), EC 2.4.1.17
   13-cis-retinoate + UDP-glucuronate -> 13-cis-retinoyl-beta-D-glucuronide + UDP  (endoplasmic reticulum)
   Genes: ugt-61 or ugt-12 or ugt-15 or ugt-18 or ugt-19 or ugt-2 or ugt-20 or ugt-21 or ugt-27 or ugt-28 or ugt-30 or ugt-33 or ugt-37 or ugt-40 or ugt-41 or ugt-42 or ugt-67 or ugt-9
   Evidence: PMID 10702251

64. cytochrome P450 (13-cis-retinoate), EC 1.14.-.-
   13-cis-retinoate + H+ + NADPH + O2 -> H2O + NADP+ + 4-hydroxy-13-cis-retinoate  (endoplasmic reticulum)
   Genes: cyp-13A1 or cyp-13A10 or cyp-13A11 or cyp-13A2 or cyp-13A3 or cyp-13A4 or cyp-13A5 or cyp-13A6 or cyp-13A7 or cyp-13A8 or cyp-33A1 or cyp-33B1 or cyp-33C1 or cyp-33C11 or cyp-33C2 or cyp-33C3 or cyp-33C4 or cyp-33C5 or cyp-33C6 or cyp-33C7 or cyp-33C8 or cyp-33C9 or cyp-33D1 or cyp-33D3
   Evidence: PMID 11911845, 20421446, 25039756, 29476041
   Note: CYP1B1 and CYP4A11 had the lowest activities in a single-CYP screen (PMID:11911845) without later confirmation and are not included.

65. cytochrome P450 (4-hydroxy-13-cis-retinoate), EC 1.14.-.-
   H+ + NADPH + O2 + 4-hydroxy-13-cis-retinoate -> 4-oxo-13-cis-retinoate + 2 H2O + NADP+  (endoplasmic reticulum)
   Genes: cyp-13A1 or cyp-13A10 or cyp-13A11 or cyp-13A2 or cyp-13A3 or cyp-13A4 or cyp-13A5 or cyp-13A6 or cyp-13A7 or cyp-13A8 or cyp-33A1 or cyp-33B1 or cyp-33C1 or cyp-33C11 or cyp-33C2 or cyp-33C3 or cyp-33C4 or cyp-33C5 or cyp-33C6 or cyp-33C7 or cyp-33C8 or cyp-33C9 or cyp-33D1 or cyp-33D3
   Evidence: PMID 11911845, 25039756
   Note: Single-isoform evidence: recombinant CYP3A4, CYP2C8, CYP2C19, CYP3A5, CYP2C9 and CYP2B6 form 4-oxo-13-cis-retinoate from 13-cis-retinoate through the 4-hydroxy intermediate (PMID:25039756). CYP3A7 has data for the 4-hydroxylation only (PMID:11911845).

66. glucuronosyltransferase (13-cis-retinoate), EC 2.4.1.17
   13-cis-retinoate + UDP-glucuronate -> 13-cis-retinoyl-glucuronide + UDP  (endoplasmic reticulum)
   Genes: ugt-61

67. cytochrome P450 (13-cis-retinal), EC 1.14.-.-
   13-cis-retinal + H+ + NADPH + O2 -> 4-OH-13-cis-retinal + H2O + NADP+  (cytosol)
   Evidence: PMID 9647871
   Note: reaction added by gap filling

68. cytochrome P450 (13-cis-retinal), EC 1.14.-.-
   13-cis-retinal + H+ + NADPH + O2 -> 4-OH-13-cis-retinal + H2O + NADP+  (endoplasmic reticulum)
   Evidence: PMID 9647871
   Note: reaction added by gap filling

69. glucuronosyltransferase (5,6-epoxy-13-cis-retinoate), EC 2.4.1.17
   5,6-epoxy-13-cis-retinoate + UDP-glucuronate -> rac-5,6-epoxy-retinoyl-beta-D-glucuronide + UDP  (cytosol)
   Genes: ugt-61 or ugt-12 or ugt-15 or ugt-18 or ugt-19 or ugt-2 or ugt-20 or ugt-21 or ugt-27 or ugt-28 or ugt-30 or ugt-33 or ugt-37 or ugt-40 or ugt-41 or ugt-42 or ugt-67 or ugt-9
   Evidence: PMID 10702251

70. glucuronosyltransferase (5,6-epoxy-13-cis-retinoate), EC 2.4.1.17
   5,6-epoxy-13-cis-retinoate + UDP-glucuronate -> rac-5,6-epoxy-retinoyl-beta-D-glucuronide + UDP  (endoplasmic reticulum)
   Genes: ugt-61 or ugt-12 or ugt-15 or ugt-18 or ugt-19 or ugt-2 or ugt-20 or ugt-21 or ugt-27 or ugt-28 or ugt-30 or ugt-33 or ugt-37 or ugt-40 or ugt-41 or ugt-42 or ugt-67 or ugt-9
   Evidence: PMID 10702251

71. A2PE-H2 to A2PE conversion
   A2PE-H2 + FAD <-> A2PE + FADH2  (cytosol)

72. A2PE hydrolysis
   A2PE + H2O <-> H+ + N-retinylidene-N-retinylethanolamine + phosphatidate-LD-PE pool  (cytosol)

73. N-retinylidene-N-retinylethanolamine to iso-A2E(13-cis) conversion
   N-retinylidene-N-retinylethanolamine <-> iso-A2E(13-cis)  (cytosol)
   Evidence: PMID 10852960, 11756445

74. N-retinylidene-N-retinylethanolamine to iso-A2E(11-cis) conversion
   N-retinylidene-N-retinylethanolamine <-> iso-A2E(11-cis)  (cytosol)
   Evidence: PMID 11756445, 10852960

75. N-retinylidene-N-retinylethanolamine to iso-A2E(9-cis) conversion
   N-retinylidene-N-retinylethanolamine <-> iso-A2E(9-cis)  (cytosol)
   Evidence: PMID 10852960, 11756445

76. N-retinylidene-N-retinylethanolamine to iso-A2E(9,13-di-cis) conversion
   N-retinylidene-N-retinylethanolamine <-> iso-A2E(9,13-di-cis)  (cytosol)
   Evidence: PMID 11756445, 10852960

77. beta-carotene:oxygen 15,15'-oxidoreductase (bond-cleaving), EC 3.1.6.14
   beta-carotene + O2 -> 2 retinal  (cytosol)
   Genes: bcmo-1 or bcmo-2

78. retinol dehydrogenase (13-cis-retinal), EC 1.1.1.315
   13-cis-retinal + H+ + NADH <-> 13-cis-retinol + NAD+  (cytosol)
   Genes: dhs-16 or dhs-20

79. MAR20001, EC 1.1.1.105
   NAD+ + retinol -> H+ + NADH + retinal  (nucleus)
   Genes: adh-5

80. MAR20003, EC 1.1.1.315
   9-cis-retinol + NAD+ -> 9-cis-retinal + H+ + NADH  (nucleus)
   Genes: adh-5

81. MAR20007, EC 1.1.1.105
   20-HETE + NAD+ -> H+ + NADH + 20-oxo-(5Z,8Z,11Z,14Z)-eicosatetraenoate  (nucleus)
   Genes: adh-5

82. MAR20005, EC 1.1.1.105
   H2O + NAD+ + 20-oxo-(5Z,8Z,11Z,14Z)-eicosatetraenoate -> 2 H+ + NADH + (5Z,8Z,11Z,14Z)-eicosatetraenedioate  (nucleus)
   Genes: adh-5

83. MAR20008, EC 1.1.1.-
   20-HETE + NAD+ -> H+ + NADH + 20-oxo-(5Z,8Z,11Z,14Z)-eicosatetraenoate  (cytosol)
   Genes: adh-5

84. MAR20006, EC 1.1.1.-
   H2O + NAD+ + 20-oxo-(5Z,8Z,11Z,14Z)-eicosatetraenoate -> 2 H+ + NADH + (5Z,8Z,11Z,14Z)-eicosatetraenedioate  (cytosol)
   Genes: adh-5

Genes: dhs-22, dhs-16, dhs-20, dhs-19, dhs-3, adh-5, dgtr-1, dgat-2, mboa-2, D1054.1, hosl-1, atgl-1, nceh-1, dagl-2, cest-35.1, cest-35.2, lipl-1, lipl-3, lipl-5, cest-1.1, cest-1.2, cest-2.1, cest-2.2, cest-2.3, cest-25, cest-26, cest-27, cest-30, cest-32, ges-1, bcmo-2, dhs-2, dhs-13, alh-1, cyp-13A1, cyp-13A10, cyp-13A11, cyp-13A2, cyp-13A3, cyp-13A4, cyp-13A5, cyp-13A6, cyp-13A7, cyp-13A8, cyp-33A1, cyp-33C2, cyp-33C4, cyp-33B1, cyp-33D1, cyp-33D3, cyp-33C1, cyp-33C11, cyp-33C3, cyp-33C5, cyp-33C6, cyp-33C7, cyp-33C8, cyp-33C9, ugt-61, ugt-12, ugt-15, ugt-18, ugt-19, ugt-2, ugt-20, ugt-21, ugt-27, ugt-28, ugt-30, ugt-33, ugt-37, ugt-40, ugt-41, ugt-42, ugt-67, ugt-9, htip-2, ctbp-1, hsd-2, hsd-3, hsd-1, DC2.5, E04F6.15, K10H10.6, dhs-7, dhs-8, Y39G8B.1, dhs-25, bcmo-1

Subsystem: Retinol metabolism